Organism: Roseinatronobacter thiooxidans. Proteins placed by automatic annotation (unreviewed entries).

Member: glucose-6-phosphate isomerase (EC 5.3.1.9). Genes: pgi (LY56_00292, A0A2W7QI40)
  alpha-D-glucose 6-phosphate = beta-D-fructose 6-phosphate [RHEA:11816]
Member: triose-phosphate isomerase (EC 5.3.1.1). Genes: tpiA (LY56_02036, A0A2W7Q212)
  D-glyceraldehyde 3-phosphate = dihydroxyacetone phosphate [RHEA:18585]
Member: phosphoenolpyruvate carboxykinase (ATP) (EC 4.1.1.49). Genes: pckA (LY56_00568, A0A2W7S9P5)
  oxaloacetate + ATP = phosphoenolpyruvate + ADP + CO2 [RHEA:18617]
Member: pyruvate carboxylase (EC 6.4.1.1). Genes: LY56_00795 (A0A2W7QDG3)
  hydrogencarbonate + pyruvate + ATP = oxaloacetate + ADP + phosphate + H(+) [RHEA:20844]

Pathway: gluconeogenesis (carbohydrate biosynthesis) in Roseinatronobacter thiooxidans.
